methylglyoxal degradation III

Organism: Mimulus guttatus
Source: MguttatusCyc enzyme list, placed on PMN pathways by enzyme name (computationally predicted pathway/genome database)

Reaction steps:
1. H+ + methylglyoxal + NADPH => hydroxyacetone + NADP+ (EC 1.1.1.21; RXN0-4281)
   enzyme: methylglyoxal reductase, encoded by Migut.K00014, Migut.J00292, Migut.J00288, Migut.J00294, Migut.J00295, Migut.J01874, Migut.J00293, Migut.G00307, Migut.N02000
2. hydroxyacetone + NADH + H+ <=> (S)-propane-1,2-diol + NAD+ (RXN-8632)
   no enzyme is linked to this step in the database

Genes (9): Migut.K00014, Migut.J00292, Migut.J00288, Migut.J00294, Migut.J00295, Migut.J01874, Migut.J00293, Migut.G00307, Migut.N02000

Identifier: PWY-5453
Pathway class: Methylglyoxal Detoxification
Linked pathways: methylglyoxal -> L-threonine degradation III (to methylglyoxal)
Evidence in the reference record: experimental

Summary (from the reference record of this pathway):
General Background

Methylglyoxal is produced in small amounts during glycolysis (via glycerone phosphate), fatty acid metabolism (via acetone), and protein metabolism (via aminoacetone). Methylglyoxal is highly toxic, most likely as a result of its interaction with protein side chains (see [PMID 10597025] for a review). There are several pathways for the detoxification of methylglyoxal, based on different enzymes that are able to convert methylglyoxal to less toxic compounds. These enzymes include glyoxalase enzymes, methylglyoxal reductases, aldose reductases, aldehyde reductases and methylglyoxal dehydrogenases.

About This Pathway

There are several pathways for the removal of methylglyoxal. In this pathway, methylglyoxal is reduced to acetol by the action of various enymes possessing L-glyceraldehyde 3-phosphate reductase activity. Most of the enzymes that have been characterized with this activity belong to the family of NADPH-dependent aldo-keto reductases (AKRs). For example, the human aldose reductase (EC 1.1.1.21) and aldehyde reductase (EC 1.1.1.2) are both capable of reducing methylglyoxal to acetol [PMID 1537826]. Other mammalian AKRs that were shown to catalyze this reaction include AKR1, AKR1A, AKR1B1, AKR7, AKR7A2 and AKR7A5 [PMID 16919, 10510318, 12123834, 12604212].

Several Escherichia coli K-12 enzymes homologous to the mammalian AKRs have also been shown to catalyze the same reaction [PMID 9095467]. Overexpression of the aldo-keto reductase AKR14A1, encoded by the yghZ gene, leads to increased resistance to methylglyoxal [PMID 12583903]. In addition, three other genes ( yeaE, dkgA, and dkgB) were shown to encode proteins with similar activities [PMID 16077126]. All four proteins were purified, and shown to catalyze the reaction in vitro, in the presence of NADPH. A similar enzyme has been identified in cyanobacteria [PMID 16804176].

A variation has been found in the Saccharomycete fungus Cyberlindnera mrakii, in which an NADH-dependent methylglyoxal reductase has been documented [Inoue92].

Prolonged incubations of Escherichia coli cell-free extracts with methylglyoxal resulted in conversion of acetol to (S)-propane-1,2-diol [PMID 16077126]. The enzyme proposed to catalyze this reaction is L-1,2-propanediol dehydrogenase / glycerol dehydrogenase [PMID 6183251, 3920199]. A similar conversion has been observed in other microorganisms, such as Thermoanaerobacterium thermosaccharolyticum [Cameron86]. In bacteria (S)-propane-1,2-diol is a dead-end metabolite and exits the cell rapidly [PMID 2644239].

The same reaction has also been observed in mammalian systems, where it is catalyzed by aldose reductase [PMID 1537826]. In mammals (S)-propane-1,2-diol is metabolized in the liver to L-lactate [PMID 1537826].
